Organism: Allium sativum
Source: MapMan bin assignment (PLAZA 5.0)

ATP-dependent helicase (1):
Asa6G01049

LOS4 helicase-regulatory factor (4):
Asa4G01739, Asa8G03188, Asa8G03189, Asa8G05558

Regulatory factor (3):
Asa1G00295, Asa1G00296, Asa1G00297

MapMan bin: RNA processing > messenger ribonucleoparticle (mRNP) export > mRNP remodeling
Identifier: 16.10.3
Parent bin: RNA processing > messenger ribonucleoparticle (mRNP) export
Child terms with annotated genes: RNA processing > messenger ribonucleoparticle (mRNP) export > mRNP remodeling > ATP-dependent helicase (DBP5/LOS4) (1); RNA processing > messenger ribonucleoparticle (mRNP) export > mRNP remodeling > LOS4 helicase-regulatory factor (GLE1) (4); RNA processing > messenger ribonucleoparticle (mRNP) export > mRNP remodeling > regulatory factor (LNO1) (3)
